Glyoxylate and dicarboxylate metabolism - Neomoorella thermoacetica DSM 2955
KEGG pathway mthz00630
Organism: Neomoorella thermoacetica DSM 2955 (Prokaryotes > Bacteria > Clostridia > Neomoorella)
The steps and any description are KEGG's general ones. This genome's genes are matched to them by orthology.
Class: Metabolism > Carbohydrate metabolism

[Reactions]
- Acetyl-CoA => Acetoacetyl-CoA. 2 Acetyl-CoA <=> CoA + Acetoacetyl-CoA (R00238, EC 2.3.1.9). Catalysed by acetyl-CoA C-acetyltransferase: thlA (MOTHA_c13270).
- Glycolate + Oxygen <=> Glyoxylate + Hydrogen peroxide (R00475, EC 1.1.3.15). Catalysed by glycolate dehydrogenase FAD-linked subunit: MOTHA_c24550, MOTHA_c00410; glycolate dehydrogenase iron-sulfur subunit: glpC2 (MOTHA_c24540), lutA1 (MOTHA_c00430).
- Glycine => L-Serine. 5,10-Methylenetetrahydrofolate + Glycine + H2O <=> Tetrahydrofolate + L-Serine (R00945, EC 2.1.2.1). Catalysed by glycine hydroxymethyltransferase: glyA (MOTHA_c25410).
- Hydroxypyruvate => D-Glycerate. D-Glycerate + NAD+ <=> Hydroxypyruvate + NADH + H+ (R01388, EC 1.1.1.26). Catalysed by glyoxylate reductase: MOTHA_c20720.
- Glycine => Ammonia. Glycine + Tetrahydrofolate + NAD+ <=> 5,10-Methylenetetrahydrofolate + Ammonia + CO2 + NADH + H+ (R01221, EC 1.4.1.27). Catalysed by glycine cleavage system P protein (glycine dehydrogenase) subunit 1: gcvPA (MOTHA_c20610); glycine cleavage system P protein (glycine dehydrogenase) subunit 2: gcvPB (MOTHA_c20600); dihydrolipoyl dehydrogenase: lpd (MOTHA_c18600); glycine cleavage system T protein (aminomethyltransferase): gcvT (MOTHA_c20630); glycine cleavage system H protein: gcvH2 (MOTHA_c20620), gcvH3 (MOTHA_c23530), gcvH1 (MOTHA_c04630).
- Acetyl-CoA + Oxaloacetate <=> Citrate. Citrate + CoA <=> Acetyl-CoA + H2O + Oxaloacetate (R00351, EC 2.3.3.1, 2.3.3.5). Catalysed by citrate synthase: citA (MOTHA_c11710).
- Citrate <=> cis-Aconitate. Citrate <=> cis-Aconitate + H2O (R01325, EC 4.2.1.3). Catalysed by aconitate hydratase: dmdA1 (MOTHA_c19960).
- cis-Aconitate <=> Isocitrate. Isocitrate <=> cis-Aconitate + H2O (R01900, EC 4.2.1.3). Catalysed by aconitate hydratase: dmdA1.
- Formate <=> CO2. Formate + NAD+ <=> H+ + CO2 + NADH (R00519, EC 1.17.1.9). Catalysed by formate dehydrogenase subunit gamma: fdoI (MOTHA_c04770).
- Glycolate => Glyoxylate. Glycolate + Acceptor <=> Glyoxylate + Reduced acceptor (R00476, EC 1.1.99.14). Catalysed by glycolate dehydrogenase FAD-linked subunit: MOTHA_c24550, MOTHA_c00410; glycolate dehydrogenase iron-sulfur subunit: glpC2, lutA1.
- Glycolate <=> Glyoxylate. Glycolate + NAD+ <=> Glyoxylate + NADH + H+ (R00717, EC 1.1.1.26). Catalysed by glyoxylate reductase: MOTHA_c20720.
- L-Glutamate => L-Glutamine. ATP + L-Glutamate + Ammonia <=> ADP + Orthophosphate + L-Glutamine (R00253, EC 6.3.1.2). Catalysed by glutamine synthetase: glnA1 (MOTHA_c13630), glnA2 (MOTHA_c13660), glnA3 (MOTHA_c18610), glnA4 (MOTHA_c24420).
- D-Glycerate => 2-Phospho-D-glycerate. D-Glycerate + ATP <=> 2-Phospho-D-glycerate + ADP (R08572, EC 2.7.1.165). Catalysed by glycerate 2-kinase: garK (MOTHA_c04270).
- Acetate => Acetyl-CoA. ATP + Acetate + CoA <=> AMP + Diphosphate + Acetyl-CoA (R00235, EC 6.2.1.1). Catalysed by acetyl-CoA synthetase: acsA (MOTHA_c23020).
- 4-Hydroxy-2-oxoglutarate <=> Pyruvate + Glyoxylate (R00470, EC 4.1.3.42). Catalysed by 2-dehydro-3-deoxyphosphogluconate aldolase / (4S)-4-hydroxy-2-oxoglutarate aldolase: kdgA (MOTHA_c04450).
- N-Formylderivatives => Formate. L-Formylkynurenine + H2O <=> Formate + L-Kynurenine (R01959, EC 3.5.1.9). Catalysed by arylformamidase: kynB (MOTHA_c24440).

[Modules complete in this genome]
- Glycine cleavage system (M00621)
